Organism: Cutibacterium porci. Proteins placed by automatic annotation (unreviewed entries).

Sub-pathway: D-fructose 6-phosphate from N-acetylneuraminate
Step 3 of 5: N-acylglucosamine-6-phosphate 2-epimerase (EC 5.1.3.9). Genes: FYJ43_03875 (A0A7K0J5I2), nanE (FYJ43_09390, A0A7K0J8G4)
  an N-acyl-D-glucosamine 6-phosphate = an N-acyl-D-mannosamine 6-phosphate [RHEA:23932]
Step 5 of 5: glucosamine-6-phosphate deaminase (EC 3.5.99.6). Genes: nagB (FYJ43_03535, A0A7K0J5E6)
  alpha-D-glucosamine 6-phosphate + H2O = beta-D-fructose 6-phosphate + NH4(+) [RHEA:12172]

Pathway: N-acetylneuraminate degradation (amino-sugar metabolism) in Cutibacterium porci.
